A KEGG organism pathway
Organism: Chlamydia caviae (Prokaryotes > Bacteria > Chlamydiota > Chlamydia)
Projected from a reference pathway through KEGG orthologs, so not all of it need apply to this organism.

Reaction sequence 1
1. D-Fructose 6-phosphate => D-Glucosamine 6-phosphate. L-Glutamine + D-Fructose 6-phosphate <=> L-Glutamate + D-Glucosamine 6-phosphate (R00768, EC 2.6.1.16). Catalysed by glutamine---fructose-6-phosphate transaminase (isomerizing): glmS (CCA_00788).
2. D-Glucosamine 6-phosphate <=> alpha-D-Glucosamine 1-phosphate. alpha-D-Glucosamine 1-phosphate <=> D-Glucosamine 6-phosphate (R02060, EC 5.4.2.10). Catalysed by phosphoglucosamine mutase: glmM (CCA_00789).
3. alpha-D-Glucosamine 1-phosphate => N-Acetyl-alpha-D-glucosamine 1-phosphate. Acetyl-CoA + alpha-D-Glucosamine 1-phosphate <=> CoA + N-Acetyl-alpha-D-glucosamine 1-phosphate (R05332, EC 2.3.1.157). Catalysed by glucosamine-1-phosphate N-acetyltransferase: CCA_01008.
4. N-Acetyl-alpha-D-glucosamine 1-phosphate => UDP-N-acetyl-alpha-D-glucosamine. UTP + N-Acetyl-alpha-D-glucosamine 1-phosphate <=> Diphosphate + UDP-N-acetyl-alpha-D-glucosamine (R00416, EC 2.7.7.23). Catalysed by UDP-N-acetylglucosamine/UDP-N-acetylgalactosamine diphosphorylase: CCA_00911.

Reaction sequence 2
1. D-Fructose 6-phosphate => D-Glucosamine 6-phosphate. Reaction R00768 (glmS), as in step 1 of reaction sequence 1.
2. D-Glucosamine 6-phosphate <=> alpha-D-Glucosamine 1-phosphate. Reaction R02060 (glmM), as in step 2 of reaction sequence 1.
3. alpha-D-Glucosamine 1-phosphate => N-Acetyl-alpha-D-glucosamine 1-phosphate. Reaction R05332 (CCA_01008), as in step 3 of reaction sequence 1.
4. N-Acetyl-alpha-D-glucosamine 1-phosphate => UDP-N-acetyl-alpha-D-glucosamine. Reaction R00416 (CCA_00911), as in step 4 of reaction sequence 1.
5. UDP-N-acetyl-alpha-D-glucosamine => UDP-N-acetyl-3-(1-carboxyvinyl)-D-glucosamine. Phosphoenolpyruvate + UDP-N-acetyl-alpha-D-glucosamine <=> UDP-N-acetyl-3-(1-carboxyvinyl)-D-glucosamine + Orthophosphate (R00660, EC 2.5.1.7). Catalysed by UDP-N-acetylglucosamine 1-carboxyvinyltransferase: murA (CCA_00171).
6. UDP-N-acetyl-3-(1-carboxyvinyl)-D-glucosamine => UDP-N-acetylmuramate. UDP-N-acetylmuramate + NAD+ <=> UDP-N-acetyl-3-(1-carboxyvinyl)-D-glucosamine + NADH + H+ (R03191, EC 1.3.1.98). Catalysed by UDP-N-acetylmuramate dehydrogenase: murB (CCA_00773). Alternatively: UDP-N-acetylmuramate + NADP+ <=> UDP-N-acetyl-3-(1-carboxyvinyl)-D-glucosamine + NADPH + H+ (R03192, EC 1.3.1.98). Catalysed by UDP-N-acetylmuramate dehydrogenase: murB.

Further reactions
N-Acetyl-alpha-D-galactosamine 1-phosphate <=> UDP-N-acetyl-D-galactosamine. UTP + N-Acetyl-alpha-D-galactosamine 1-phosphate <=> Diphosphate + UDP-N-acetyl-D-galactosamine (R10183, EC 2.7.7.83). Catalysed by UDP-N-acetylglucosamine/UDP-N-acetylgalactosamine diphosphorylase: CCA_00911.
D-Mannose 6-phosphate <=> D-Mannose 1-phosphate (R01818, EC 5.4.2.8). Catalysed by phosphomannomutase: CCA_00344.
alpha-D-Glucose 6-phosphate <=> beta-D-Fructose 6-phosphate (R02740, EC 5.3.1.9). Catalysed by glucose-6-phosphate isomerase: pgi (CCA_00736).
alpha-D-Glucose 6-phosphate <=> D-Fructose 6-phosphate (R13199, EC 5.3.1.9). Catalysed by glucose-6-phosphate isomerase: pgi.
D-Glucose 1-phosphate <=> ADP-glucose. ATP + D-Glucose 1-phosphate <=> Diphosphate + ADP-glucose (R00948, EC 2.7.7.27). Catalysed by glucose-1-phosphate adenylyltransferase: glgC (CCA_00133).

The pathway described above: Amino sugar and nucleotide sugar metabolism - Chlamydia caviae
KEGG pathway cca00520
Class: Metabolism > Glycan biosynthesis and metabolism

Modules complete in this genome
UDP-GlcNAc biosynthesis, prokaryotes, Fru-6P => UDP-GlcNAc (M00909)
